FoF1-type ATP synthase in Thermobaculum terrenum ATCC BAA-798

Genome GCF_000025005.1 (Chloroflexota); 8 of 12 orthologous groups present.

- AtpA, FoF1-type ATP synthase, alpha subunit (COG0056; EC 7.1.2.2): TTER_RS00320 (WP_012874023.1, 508 aa)
  ATP + H2O + 4 H(+)(in) = ADP + phosphate + 5 H(+)(out)
- AtpD, FoF1-type ATP synthase, beta subunit (COG0055; EC 7.1.2.2): TTER_RS00310 (WP_012874021.1, 471 aa)
  ATP + H2O + 4 H(+)(in) = ADP + phosphate + 5 H(+)(out)
- AtpG, FoF1-type ATP synthase, gamma subunit (COG0224; EC 7.1.2.2): TTER_RS00315 (WP_012874022.1, 291 aa)
  ATP + H2O + 4 H(+)(in) = ADP + phosphate + 5 H(+)(out)
- AtpH, FoF1-type ATP synthase, delta subunit (COG0712; EC 7.1.2.2): TTER_RS00325 (WP_012874024.1, 179 aa)
  ATP + H2O + 4 H(+)(in) = ADP + phosphate + 5 H(+)(out)
- AtpC, FoF1-type ATP synthase, epsilon subunit (COG0355; EC 7.1.2.2): TTER_RS00305 (WP_012874020.1, 140 aa)
  ATP + H2O + 4 H(+)(in) = ADP + phosphate + 5 H(+)(out)
- AtpB, FoF1-type ATP synthase, membrane subunit a (COG0356; EC 7.1.2.2): TTER_RS00340 (WP_083768895.1, 281 aa)
  ATP + H2O + 4 H(+)(in) = ADP + phosphate + 5 H(+)(out)
- AtpF, FoF1-type ATP synthase, membrane subunit b or b' (COG0711; EC 7.1.2.2): TTER_RS00330 (WP_012874025.1, 175 aa)
  ATP + H2O + 4 H(+)(in) = ADP + phosphate + 5 H(+)(out)
- AtpE, FoF1-type ATP synthase, membrane subunit c/Archaeal/vacuolar-type H+-ATPase, subunit K (COG0636; EC 7.1.2.2): TTER_RS15195 (WP_041424462.1, 64 aa)
  ATP + H2O + 4 H(+)(in) = ADP + phosphate + 5 H(+)(out)
Not found in this genome: AtpI (COG3312), AtpZ (COG5336), Atp1 (COG5756), AtpR (COG5757)
